Histidine biosynthesis in Salipiger abyssi JLT2014

Genome GCF_001975705.1 (Alphaproteobacteria); 9 of 11 orthologous groups present.

- PrsA, Phosphoribosylpyrophosphate synthetase (COG0462; EC 2.7.6.1): Ga0080574_RS12510 (WP_076699552.1, 336 aa)
  D-ribose 5-phosphate + ATP = 5-phospho-alpha-D-ribose 1-diphosphate + AMP + H(+)
- HisG, ATP phosphoribosyltransferase (COG0040; EC 2.4.2.17): Ga0080574_RS16345 (WP_076702082.1, 230 aa)
  1-(5-phospho-beta-D-ribosyl)-ATP + diphosphate = 5-phospho-alpha-D-ribose 1-diphosphate + ATP
- HisI2, Phosphoribosyl-ATP pyrophosphohydrolase (COG0140; EC 3.6.1.31): Ga0080574_RS06660 (WP_076696317.1, 103 aa)
  1-(5-phospho-beta-D-ribosyl)-ATP + H2O = 1-(5-phospho-beta-D-ribosyl)-5'-AMP + diphosphate + H(+)
- HisI1, Phosphoribosyl-AMP cyclohydrolase (COG0139; EC 3.5.4.19): Ga0080574_RS20280 (WP_076703742.1, 119 aa)
  1-(5-phospho-beta-D-ribosyl)-5'-AMP + H2O = 1-(5-phospho-beta-D-ribosyl)-5-[(5-phospho-beta-D-ribosylamino)methylideneamino]imidazole-4-carboxamide
- HisA, Phosphoribosylformimino-5-aminoimidazole carboxamide ribonucleotide (ProFAR) isomerase (COG0106; EC 5.3.1.16): Ga0080574_RS06790 (WP_076696367.1, 240 aa)
  1-(5-phospho-beta-D-ribosyl)-5-[(5-phospho-beta-D-ribosylamino)methylideneamino]imidazole-4-carboxamide = 5-[(5-phospho-1-deoxy-D-ribulos-1-ylimino)methylamino]-1-(5-phospho-beta-D-ribosyl)imidazole-4-carboxamide
- HisF, Imidazole glycerol-phosphate, synthase subunit (COG0107; EC 4.3.2.10): Ga0080574_RS06655 (WP_076696315.1, 252 aa)
  5-[(5-phospho-1-deoxy-D-ribulos-1-ylimino)methylamino]-1-(5-phospho-beta-D-ribosyl)imidazole-4-carboxamide + L-glutamine = D-erythro-1-(imidazol-4-yl)glycerol 3-phosphate + 5-amino-1-(5-phospho-beta-D-ribosyl)imidazole-4-carboxamide + L-glutamate + H(+)
- HisH, Imidazole glycerol-phosphate synthase, glutamine amidotransferase subunit (COG0118; EC 4.3.2.10): Ga0080574_RS06785 (WP_076696365.1, 211 aa)
  5-[(5-phospho-1-deoxy-D-ribulos-1-ylimino)methylamino]-1-(5-phospho-beta-D-ribosyl)imidazole-4-carboxamide + L-glutamine = D-erythro-1-(imidazol-4-yl)glycerol 3-phosphate + 5-amino-1-(5-phospho-beta-D-ribosyl)imidazole-4-carboxamide + L-glutamate + H(+)
- HisB2, Imidazole glycerol-phosphate dehydratase (COG0131; EC 4.2.1.19): Ga0080574_RS17325 (WP_076702664.1, 195 aa)
  D-erythro-1-(imidazol-4-yl)glycerol 3-phosphate = 3-(imidazol-4-yl)-2-oxopropyl phosphate + H2O
- HisD, Histidinol dehydrogenase (COG0141; EC 1.1.1.23): Ga0080574_RS05505 (WP_076705701.1, 433 aa)
  L-histidinol + 2 NAD(+) + H2O = L-histidine + 2 NADH + 3 H(+)
Not found in this genome: HisB1/GmhB (COG0241), HIS2 (COG1387)
